Citric Acid Cycle in Anditalea andensis LY1
Subsystem of EMBL GEMs Anditalea andensis LY1, a genome-scale metabolic model of Anditalea andensis LY1. It holds 11 reactions and 15 genes.
The model file names no subsystems; reactions are grouped by the subsystem or pathway that their identifiers have in BiGG, VMH, KEGG or MetaCyc, so a group may be only a fragment of its pathway.

1. Oxoglutarate dehydrogenase (dihydrolipoamide S-succinyltransferase) (AKGDb), EC 2.3.1.61
   CoA + S Succinyldihydrolipoamide → Succinyl-CoA + Dihydrolipoamide  (cytosol)
   Genes: WP_035076057.1

2. Succinyl-CoA synthetase (ADP-forming) (SUCOAS), EC 6.2.1.5
   ATP + CoA + Succinate ⇌ ADP + Phosphate + Succinyl-CoA  (cytosol)
   Genes: WP_035072377.1 and WP_035073146.1

3. Fumarase (FUM), EC 4.2.1.2
   Fumarate + H2O ⇌ L-Malate  (cytosol)
   Genes: WP_035078599.1

4. Malate dehydrogenase (MDH), EC 1.1.1.37
   L-Malate + NAD+ ⇌ H+ + NADH + Oxaloacetate  (cytosol)
   Genes: WP_035068432.1 or WP_035071309.1 or WP_035071452.1

5. Citrate synthase (CS), EC 2.3.3.3
   Acetyl-CoA + H2O + Oxaloacetate → Citrate + CoA + H+  (cytosol)
   Genes: WP_035073029.1

6. Aconitase (ACONT), EC 4.2.1.3
   Citrate ⇌ Isocitrate  (cytosol)
   Genes: WP_035073940.1 or WP_035076917.1

7. Aconitase (half-reaction B, Isocitrate hydro-lyase) (ACONTb), EC 4.2.1.3
   Cis-Aconitate + H2O ⇌ Isocitrate  (cytosol)
   Genes: WP_035076917.1

8. Isocitrate dehydrogenase (NADP) (ICDHyr), EC 1.1.1.42
   Isocitrate + NADP+ ⇌ 2-Oxoglutarate + CO2 + NADPH  (cytosol)
   Genes: WP_035074110.1

9. 2-Oxogluterate dehydrogenase (AKGDH), EC 2.3.1.61
   2-Oxoglutarate + CoA + NAD+ → CO2 + NADH + Succinyl-CoA  (cytosol)
   Genes: (WP_035075390.1 and WP_035076057.1 and WP_035076058.1) or (WP_035076055.1 and WP_035076057.1 and WP_035076058.1)

10. 2 oxoglutarate decarboxylase (OXGDC), EC 4.1.1.71
   2-Oxoglutarate + H+ → CO2 + Succinic semialdehyde  (cytosol)
   Genes: WP_035070464.1

11. Aconitase (half-reaction A, Citrate hydro-lyase) (ACONTa), EC 4.2.1.3
   Citrate ⇌ Cis-Aconitate + H2O  (cytosol)
   Genes: WP_035076917.1